A KEGG organism pathway
Organism: Methylacidiphilum caldifontis (Prokaryotes > Bacteria > Verrucomicrobiota > Methylacidiphilum)
The steps and any description are KEGG's general ones. This genome's genes are matched to them by orthology.

## Reactions
* 5-Aminopentanoate <=> 5-Oxopentanoate. 5-Aminopentanoate + 2-Oxoglutarate <=> 5-Oxopentanoate + L-Glutamate (R02274, EC 2.6.1.48). Catalysed by 4-aminobutyrate aminotransferase / (S)-3-amino-2-methylpropionate transaminase / 5-aminovalerate transaminase: IT6_01635.
* 5-Oxopentanoate <=> Glutarate. 5-Oxopentanoate + NAD+ + H2O <=> Glutarate + NADH + H+ (R02401, EC 1.2.1.20). Catalysed by succinate-semialdehyde dehydrogenase / glutarate-semialdehyde dehydrogenase: IT6_08795.
* (S)-2-Hydroxyglutarate => 2-Oxoglutarate. (S)-2-Hydroxyglutarate + Quinone <=> 2-Oxoglutarate + Hydroquinone (R12217, EC 1.1.5.13). Catalysed by (S)-2-hydroxyglutarate dehydrogenase: lhgO (IT6_03955).
* [Dihydrolipoyllysine-residue succinyltransferase] S-glutaryldihydrolipoyllysine => Glutaryl-CoA. Glutaryl-CoA + Enzyme N6-(dihydrolipoyl)lysine <=> CoA + [Dihydrolipoyllysine-residue succinyltransferase] S-glutaryldihydrolipoyllysine (R02571, EC 2.3.1.61). Catalysed by 2-oxoglutarate dehydrogenase E2 component (dihydrolipoamide succinyltransferase): odhB (IT6_06750).
* Enzyme N6-(dihydrolipoyl)lysine => Enzyme N6-(lipoyl)lysine. Enzyme N6-(dihydrolipoyl)lysine + NAD+ <=> Enzyme N6-(lipoyl)lysine + NADH + H+ (R07618, EC 1.8.1.4). Catalysed by dihydrolipoyl dehydrogenase: lpdA (IT6_06755), IT6_00830, lpdA (IT6_01660).
* L-Lysine <=> (3S)-3,6-Diaminohexanoate (R00461, EC 5.4.3.2). Catalysed by lysine 2,3-aminomutase: IT6_06525.

The pathway described above: Lysine degradation - Methylacidiphilum caldifontis
KEGG pathway mcao00310
Class: Metabolism > Amino acid metabolism
